Organism: Algoriphagus boritolerans DSM 17298 = JCM 18970. Proteins placed by automatic annotation (unreviewed entries).

Sub-pathway: glutathione from L-cysteine and L-glutamate
Step 2 of 2: glutathione synthase (EC 6.3.2.3). Genes: gshB (SAMN03080598_04021, A0A1H6AA99)
  gamma-L-glutamyl-L-cysteine + glycine + ATP = glutathione + ADP + phosphate + H(+) [RHEA:13557]

Pathway: glutathione biosynthesis (sulfur metabolism) in Algoriphagus boritolerans DSM 17298 = JCM 18970.
